5-phospho-alpha-D-ribose 1-diphosphate biosynthesis in Erythrobacter litoralis HTCC2594

Class: Metabolic intermediate biosynthesis. Proteins placed by automatic annotation (unreviewed entries).

Sub-pathway: 5-phospho-alpha-D-ribose 1-diphosphate from D-ribose 5-phosphate (route I)
Step 1 of 1: ribose-phosphate diphosphokinase (EC 2.7.6.1). Genes: prs (ELI_13790, Q2N641)
  D-ribose 5-phosphate + ATP = 5-phospho-alpha-D-ribose 1-diphosphate + AMP + H(+) [RHEA:15609]
